A KEGG organism pathway
Organism: Oceanispirochaeta crateris (Prokaryotes > Bacteria > Spirochaetota > Oceanispirochaeta)
Derived from the reference map by orthology, which does not show that the pathway is active here.

Reactions
* (2S,4S)-4-Hydroxy-2,3,4,5-tetrahydrodipicolinate => 2,3,4,5-Tetrahydrodipicolinate. 2,3,4,5-Tetrahydrodipicolinate + NAD+ + H2O <=> (2S,4S)-4-Hydroxy-2,3,4,5-tetrahydrodipicolinate + NADH + H+ (R04198, EC 1.17.1.8). Catalysed by 4-hydroxy-tetrahydrodipicolinate reductase: dapB (EXM22_08060).
* (2S,4S)-4-Hydroxy-2,3,4,5-tetrahydrodipicolinate => 2,3,4,5-Tetrahydrodipicolinate. 2,3,4,5-Tetrahydrodipicolinate + NADP+ + H2O <=> (2S,4S)-4-Hydroxy-2,3,4,5-tetrahydrodipicolinate + NADPH + H+ (R04199, EC 1.17.1.8). Catalysed by 4-hydroxy-tetrahydrodipicolinate reductase: dapB.

The pathway described above: Monobactam biosynthesis - Oceanispirochaeta crateris
KEGG pathway ock00261
Class: Metabolism > Biosynthesis of other secondary metabolites
